EMBL GEMs Azoarcus toluclasticus ATCC 700605 MF63: PHAs Metabolism
Organism: Azoarcus toluclasticus ATCC 700605 MF63
24 reactions and 3 genes.
The model file names no subsystems; reactions are grouped by the subsystem or pathway that their identifiers have in BiGG, VMH, KEGG or MetaCyc, so a group may be only a fragment of its pathway.

- (R)-3-Hydroxydecanoyl-[acyl-carrier protein] + CoA <=> Acyl carrier protein + (R)-Hydroxydecanoyl-CoA in the cytosol. 3 Hydroxyacyl ACPCoA Transacylase, no gene assigned.
- (R)-3-Hydroxydodecanoyl-[acyl-carrier protein] + CoA <=> Acyl carrier protein + (R)-3-Hydroxydodecanoyl-CoA in the cytosol. 3 Hydroxyacyl ACPCoA Transacylase, no gene assigned.
- (R)-3-Hydroxytetradecanoyl-[acyl-carrier protein] + CoA <=> Acyl carrier protein + (R)-3-hydroxytetradecanoyl-coa in the cytosol. 3 Hydroxyacyl ACPCoA Transacylase, no gene assigned.
- (R)-3-Hydroxyhexanoyl-[acyl-carrier protein] + CoA <=> Acyl carrier protein + (R)-Hydroxyhexanoyl-CoA in the cytosol. 3 Hydroxyacyl ACPCoA Transacylase, no gene assigned.
- (R)-3-Hydroxyoctanoyl-[acyl-carrier protein] + CoA <=> Acyl carrier protein + (R)-Hydroxyoctanoyl-CoA in the cytosol. 3 Hydroxyacyl ACPCoA Transacylase, no gene assigned.
- (R)-Hydroxyoctanoyl-CoA + Medium-chain length Polyhydroxyalkanoate growing. => CoA + C8:0-Medium-chain length Polyhydroxyalkanoate. in the cytosol. PHAPC80, encoded by WP_018991261.1 or WP_018991915.1.
- CoA + C8:0-Medium-chain length Polyhydroxyalkanoate. => (R)-Hydroxyoctanoyl-CoA + Medium-chain length Polyhydroxyalkanoate growing. in the cytosol. DPHAPC80, no gene assigned.
- 3-Oxooctanoyl-CoA + H+ + NADPH <=> NADP+ + (R)-Hydroxyoctanoyl-CoA in the cytosol. 3R  3 Hydroxyacyl CoANADP oxidoreductase (EC 1.1.1.36), encoded by WP_018992331.1.
- (R)-Hydroxydecanoyl-CoA + Medium-chain length Polyhydroxyalkanoate growing. => CoA + C10:0-Medium-chain length Polyhydroxyalkanoate. in the cytosol. PHAPC100, encoded by WP_018991261.1 or WP_018991915.1.
- CoA + C10:0-Medium-chain length Polyhydroxyalkanoate. => (R)-Hydroxydecanoyl-CoA + Medium-chain length Polyhydroxyalkanoate growing. in the cytosol. DPHAPC100, no gene assigned.
- 3-Oxodecanoyl-CoA + H+ + NADPH <=> NADP+ + (R)-Hydroxydecanoyl-CoA in the cytosol. 3R  3 Hydroxyacyl CoANADP oxidoreductase (EC 1.1.1.36), encoded by WP_018992331.1.
- (R)-3-Hydroxydodecanoyl-CoA + Medium-chain length Polyhydroxyalkanoate growing. => CoA + C12:0-Medium-chain length Polyhydroxyalkanoate. in the cytosol. PHAPC120, encoded by WP_018991261.1 or WP_018991915.1.
- CoA + C12:0-Medium-chain length Polyhydroxyalkanoate. => (R)-3-Hydroxydodecanoyl-CoA + Medium-chain length Polyhydroxyalkanoate growing. in the cytosol. DPHAPC120, no gene assigned.
- 3-Oxododecanoyl-CoA + H+ + NADPH <=> NADP+ + (R)-3-Hydroxydodecanoyl-CoA in the cytosol. R  Hydroxyacyl CoANADP oxidoreductase, encoded by WP_018992331.1.
- (R)-Hydroxydodecanoyl-5-en-CoA + Medium-chain length Polyhydroxyalkanoate growing. => CoA + C12:1-Medium-chain length Polyhydroxyalkanoate. in the cytosol. PHAPC121, encoded by WP_018991261.1 or WP_018991915.1.
- CoA + C12:1-Medium-chain length Polyhydroxyalkanoate. => (R)-Hydroxydodecanoyl-5-en-CoA + Medium-chain length Polyhydroxyalkanoate growing. in the cytosol. DPHAPC121, no gene assigned.
- (R)-3-hydroxytetradecanoyl-coa + Medium-chain length Polyhydroxyalkanoate growing. => CoA + C14:0-Medium-chain length Polyhydroxyalkanoate. in the cytosol. PHAPC140, encoded by WP_018991261.1 or WP_018991915.1.
- CoA + C14:0-Medium-chain length Polyhydroxyalkanoate. => (R)-3-hydroxytetradecanoyl-coa + Medium-chain length Polyhydroxyalkanoate growing. in the cytosol. DPHAPC140, no gene assigned.
- 3-Oxotetradecanoyl-CoA + H+ + NADPH <=> NADP+ + (R)-3-hydroxytetradecanoyl-coa in the cytosol. 3R  3 Hydroxyacyl CoANADP oxidoreductase (EC 1.1.1.36), encoded by WP_018992331.1.
- (R)-3-hydroxy-cis-myristol-7-eoyl-CoA + Medium-chain length Polyhydroxyalkanoate growing. => CoA + C14:1-Medium-chain length Polyhydroxyalkanoate. in the cytosol. PHAPC141, encoded by WP_018991261.1 or WP_018991915.1.
- CoA + C14:1-Medium-chain length Polyhydroxyalkanoate. => (R)-3-hydroxy-cis-myristol-7-eoyl-CoA + Medium-chain length Polyhydroxyalkanoate growing. in the cytosol. DPHAPC141, no gene assigned.
- (R)-Hydroxyhexanoyl-CoA + Medium-chain length Polyhydroxyalkanoate growing. => CoA + C6:0-Medium-chain length Polyhydroxyalkanoate in the cytosol. PHAPC60, encoded by WP_018991261.1 or WP_018991915.1.
- CoA + C6:0-Medium-chain length Polyhydroxyalkanoate => (R)-Hydroxyhexanoyl-CoA + Medium-chain length Polyhydroxyalkanoate growing. in the cytosol. DPHAPC60, no gene assigned.
- 3-Oxohexanoyl-CoA + H+ + NADPH <=> NADP+ + (R)-Hydroxyhexanoyl-CoA in the cytosol. 3R  3 Hydroxyacyl CoANADP oxidoreductase (EC 1.1.1.36), encoded by WP_018992331.1.